Cst5
Organism: Rattus norvegicus (translated from human by orthology)
Evidence: text mining, prediction, high-throughput screens or automatic expansion of pathway diagrams; not curated as such by hand
Identifier: D4AAU9

Text-mined or predicted regulation:
1. Transcription factors without a cited paper, each regulates transcription of Cst5: A0A8I5ZMQ8, Esr1, Fos, Foxa1, Mitf, Tfap2c [PAZAR, DoRothEA confidence D]; Hnf4a [HOCOMOCO, PAZAR, DoRothEA confidence C]